Path2Models BMID000000142840: Pentose and glucuronate interconversions
Organism: Puccinia graminis f. sp. tritici (strain CRL 75-36-700-3 / race SCCL)
5 reactions and 6 genes.
The model assigns no subsystems; reactions are grouped by the KEGG pathway of their KEGG reaction, so a group may be only a fragment of its pathway. Arrows are two-way because the pipeline did not curate directions.

reaction | equation | compartment | EC | gene rule | PMID
MNXR4653_i: D-Ribulose-5-phosphate 3-epimerase | D-xylulose 5-phosphate(2-) <-> D-ribulose 5-phosphate(2-) | intracellular | 5.1.3.1 | PGTG_15408 | -
MNXR35620_i: ATP:D-xylulose 5-phosphotransferase | H(+) + D-xylulose 5-phosphate(2-) + ADP <-> ATP + D-Xylulose | intracellular | 2.7.1.17 | PGTG_12206 | -
MNXR37123_i: UTP:alpha-D-glucose-1-phosphate uridylyltransferase | H(+) + diphosphate(3-) + UDP-D-glucose(2-) <-> H(+) + UTP (3-) + alpha-D-glucose 1-phosphate(2-) | intracellular | 2.7.7.9 | PGTG_17649 | -
MNXR24865_i: UDP-glucose:NAD+ 6-oxidoreductase | H2O + UDP-D-glucose(2-) + 2 NAD(+) <-> 3 H(+) + 2 NADH(2-) + UDP-alpha-D-glucuronate(3-) | intracellular | 1.1.1.22 | PGTG_03905 | -
MNXR35715_i: Pectin pectylhydrolase | H2O + a pectin <-> methanol + Pectate | intracellular | 3.1.1.11 | PGTG_08012 or PGTG_12122 | -

Genes: PGTG_15408, PGTG_12206, PGTG_17649, PGTG_03905, PGTG_08012, PGTG_12122